Organism: Blautia liquoris. Proteins placed by automatic annotation (unreviewed entries).

Member: 6-carboxytetrahydropterin synthase (EC 4.1.2.50). Genes: INP51_05085 (A0A7M2RK00)
  7,8-dihydroneopterin 3'-triphosphate + H2O = 6-carboxy-5,6,7,8-tetrahydropterin + triphosphate + acetaldehyde + 2 H(+) [RHEA:27966]

Pathway: 7-cyano-7-deazaguanine biosynthesis (purine metabolism) in Blautia liquoris.
